# Legionellosis - Miniopterus natalensis (Natal long-fingered bat)
KEGG pathway mna05134
Organism: Miniopterus natalensis (Natal long-fingered bat) (Eukaryotes > Animals > Mammals > Chiroptera)
Projected from a reference pathway through KEGG orthologs, so not all of it need apply to this organism.
Class: Human Diseases > Infectious disease: bacterial

Legionellosis is a potentially fatal infectious disease caused by the bacterium Legionella pneumophila and other legionella species. Two distinct clinical and epidemiological syndromes are associated with Legionella species: Legionnaires' disease is the more severe form of the infection, which may involve pneumonia, and Pontiac fever is a milder respiratory illness. The pathogenesis of L. pneumophila is derived from its growth within lung macrophages. One of the L. pneumophila's type IV secretion systems, the Dot/Icm secretion system, is of critical importance for its ability to replicate and to cause disease. The Dot/Icm substrates modulate multiple host cell processes and in particular, redirect trafficking of the L. pneumophila phagosome and mediate its conversion into an ER-derived organelle competent for intracellular bacterial replication. L. pneumophila also manipulates host cell death and survival pathways in a way that allows continued intracellular replication.

[Interactions and regulation (reference wiring, genes placed by orthology)]
  C3 binds CR1.
  APAF1 activates CASP9.
  CASP9 activates CASP3.
  CYCS/107536673 [CYC]/107533212 [CYC] activates CASP9.
  C3 binds the complex of ITGAM + ITGB2.
  NFKBIA dissociates from NFKB1/RELA.
  EEF1A1/EEF1A2/107542480 [EEF1A] activates HSF1.
  HSF1 induces expression of HSPA8/107539014 [HSPA1_6_8]/107538950 [HSPA1_6_8].
  Lipopolysaccharide is linked to TLR2 and TLR4 (relation type not given).
  TLR2 activates MYD88.
  MYD88 indirectly induces expression of TNF, IL1B, IL6, IL12A/IL12B, CXCL8 and 107534487 [CXCL1_2_3].
  TLR4 activates MYD88.
  TLR5 activates MYD88.
  NAIP indirectly activates CASP7 and CASP1.
  CASP1 activates IL18 and IL1B.
  CASP1 indirectly activates CASP7.
  The complex of NLRC4 + PYCARD activates CASP1.
  CD14 activates TLR2 and TLR4.

[Genes]
  HSPD1 (107542700): 60 kDa heat shock protein, mitochondrial [K04077; EC 5.6.1.7]
  C3 (107525753): complement C3 [K03990]
  CR1 (107543130): complement receptor type 1 [K04011]
  ITGAM (107540812): integrin alpha-M [K06461]
  ITGB2 (107543669): integrin beta-2 [K06464]
  ARF1 (107529920): ADP-ribosylation factor 1 [K07937]
  107530284: ADP-ribosylation factor 2-like isoform X1 [K07937]
  RAB1A (107545965): ras-related protein Rab-1A [K07874]
  RAB1B (107533609): ras-related protein Rab-1B [K07875]
  SEC22B (107545337): vesicle-trafficking protein SEC22b [K08517]
  SAR1B (107525390): GTP-binding protein SAR1b [K07953; EC 3.6.5.-]
  SAR1A (107526026): GTP-binding protein SAR1a [K07953; EC 3.6.5.-]
  VCP (107544988): transitional endoplasmic reticulum ATPase [K13525]
  APAF1 (107545129): apoptotic protease-activating factor 1 isoform X1 [K02084]
  107536673: cytochrome c [K08738]
  CYCS (107540285): cytochrome c [K08738]
  107533212: cytochrome c [K08738]
  CASP9 (107531542): caspase-9 [K04399; EC 3.4.22.62]
  CASP3 (107535740): caspase-3 [K02187; EC 3.4.22.56]
  CASP8 (107533931): caspase-8 [K04398; EC 3.4.22.61]
  BNIP3 (107530369): BCL2/adenovirus E1B 19 kDa protein-interacting protein 3 [K15464]
  BCL2L13 (107537717): bcl-2-like protein 13 isoform X1 [K15485]
  NFKB2 (107542628): nuclear factor NF-kappa-B p100 subunit isoform X1 [K04469]
  NFKBIA (107526117): NF-kappa-B inhibitor alpha [K04734]
  NFKB1 (107545508): nuclear factor NF-kappa-B p105 subunit isoform X1 [K02580]
  RELA (107533544): transcription factor p65 [K04735]
  CLK1 (107533934): dual specificity protein kinase CLK1 isoform X1 [K23561; EC 2.7.12.1]
  CLK4 (107529791): dual specificity protein kinase CLK4 isoform X1 [K23561; EC 2.7.12.1]
  HBS1L (107530992): HBS1-like protein isoform X1 [K14416]
  107542480: LOW QUALITY PROTEIN: elongation factor 1-alpha 1-like [K03231]
  EEF1A1 (107531623): elongation factor 1-alpha 1 [K03231]
  EEF1A2 (107529510): elongation factor 1-alpha 2 [K03231]
  HSF1 (107539981): heat shock factor protein 1 isoform X1 [K09414]
  107539014: LOW QUALITY PROTEIN: heat shock 70 kDa protein 1-like [K03283]
  107538950: heat shock 70 kDa protein 1 [K03283]
  HSPA8 (107540605): heat shock cognate 71 kDa protein [K03283]
  EEF1G (107543106): elongation factor 1-gamma [K03233]
  NAIP (107537803): baculoviral IAP repeat-containing protein 1 [K12807]
  CASP7 (107536472): caspase-7 [K04397; EC 3.4.22.60]
  NLRC4 (107541770): NLR family CARD domain-containing protein 4 isoform X1 [K12805]
  PYCARD (107540813): apoptosis-associated speck-like protein containing a CARD isoform X1 [K12799]
  CASP1 (107532340): caspase-1-like [K01370; EC 3.4.22.36]
  IL18 (107531295): interleukin-18 [K05482]
  IL1B (107528631): interleukin-1 beta [K04519]
  TLR5 (107543589): toll-like receptor 5 isoform X1 [K10168]
  TLR2 (107525584): toll-like receptor 2 [K10159]
  CD14 (107537994): monocyte differentiation antigen CD14 [K04391]
  TLR4 (107537636): toll-like receptor 4 [K10160]
  MYD88 (107524328): myeloid differentiation primary response protein MyD88 [K04729]
  TNF (107538974): tumor necrosis factor [K03156]
  IL6 (107540295): interleukin-6 [K05405]
  IL12A (107539273): interleukin-12 subunit alpha [K05406]
  IL12B (107537877): interleukin-12 subunit beta [K05425]
  CXCL8 (107534494): interleukin-8 [K10030]
  107534487: permeability factor 2-like [K05505]

[Compounds on the reference map, across all species]
Lipopolysaccharide; 1-Phosphatidyl-1D-myo-inositol 4-phosphate

[Related pathways]
  Apoptosis; Complement and coagulation cascades; Toll-like receptor signaling pathway
